A KEGG organism pathway
Organism: Rickettsia parkeri (Prokaryotes > Bacteria > Alphaproteobacteria > Rickettsia)
Genes are placed on KEGG's reference pathway by orthology. The organism may not use every step.

Reaction sequence 1:
1) Pyruvate + Thiamin diphosphate => 2-(alpha-Hydroxyethyl)thiamine diphosphate. Pyruvate + Thiamin diphosphate <=> 2-(alpha-Hydroxyethyl)thiamine diphosphate + CO2 (R00014, EC 1.2.4.1). Catalysed by pyruvate dehydrogenase E1 component subunit alpha: MC1_01935; pyruvate dehydrogenase E1 component subunit beta: MC1_01940.
2) 2-(alpha-Hydroxyethyl)thiamine diphosphate + Enzyme N6-(lipoyl)lysine <=> [Dihydrolipoyllysine-residue acetyltransferase] S-acetyldihydrolipoyllysine + Thiamin diphosphate (R03270, EC 1.2.4.1). Catalysed by pyruvate dehydrogenase E1 component subunit alpha: MC1_01935; pyruvate dehydrogenase E1 component subunit beta: MC1_01940.
3) [Dihydrolipoyllysine-residue acetyltransferase] S-acetyldihydrolipoyllysine <=> Acetyl-CoA + Enzyme N6-(dihydrolipoyl)lysine. Acetyl-CoA + Enzyme N6-(dihydrolipoyl)lysine <=> CoA + [Dihydrolipoyllysine-residue acetyltransferase] S-acetyldihydrolipoyllysine (R02569, EC 2.3.1.12). Catalysed by pyruvate dehydrogenase E2 component (dihydrolipoyllysine-residue acetyltransferase): MC1_03885.
Alternative to steps 1-3: Pyruvate => Acetyl-CoA. Pyruvate + CoA + NAD+ <=> Acetyl-CoA + CO2 + NADH + H+ (R00209, EC 1.2.1.104). Catalysed by pyruvate dehydrogenase E1 component subunit alpha: MC1_01935; pyruvate dehydrogenase E1 component subunit beta: MC1_01940; dihydrolipoyl dehydrogenase: MC1_04350, MC1_06830; pyruvate dehydrogenase E2 component (dihydrolipoyllysine-residue acetyltransferase): MC1_03885.
4) Enzyme N6-(dihydrolipoyl)lysine <=> Enzyme N6-(lipoyl)lysine. Enzyme N6-(dihydrolipoyl)lysine + NAD+ <=> Enzyme N6-(lipoyl)lysine + NADH + H+ (R07618, EC 1.8.1.4). Catalysed by dihydrolipoyl dehydrogenase: MC1_04350, MC1_06830.

Reaction sequence 2:
1) (S)-Malate <=> Pyruvate + CO2. (S)-Malate + NADP+ <=> Pyruvate + CO2 + NADPH + H+ (R00216, EC 1.1.1.40). Catalysed by malate dehydrogenase (oxaloacetate-decarboxylating)(NADP+): MC1_02870.
2) Pyruvate <=> Phosphoenolpyruvate. ATP + Pyruvate + Orthophosphate <=> AMP + Phosphoenolpyruvate + Diphosphate (R00206, EC 2.7.9.1). Catalysed by pyruvate, orthophosphate dikinase: MC1_03790.

Further reactions:
Oxaloacetate <=> (S)-Malate. (S)-Malate + NAD+ <=> Oxaloacetate + NADH + H+ (R00342, EC 1.1.1.37). Catalysed by malate dehydrogenase: MC1_02935.
Acetyl-CoA => Acetoacetyl-CoA. 2 Acetyl-CoA <=> CoA + Acetoacetyl-CoA (R00238, EC 2.3.1.9). Catalysed by acetyl-CoA C-acetyltransferase: MC1_06330.
(S)-Malate <=> Fumarate. (S)-Malate <=> Fumarate + H2O (R01082, EC 4.2.1.2). Catalysed by fumarate hydratase, class II: fumC (MC1_05650).

This pathway is Pyruvate metabolism - Rickettsia parkeri.
KEGG pathway rpp00620
Class: Metabolism > Carbohydrate metabolism

Modules complete in this genome:
Pyruvate oxidation, pyruvate => acetyl-CoA (M00307)
CAM (Crassulacean acid metabolism), light (M00169)
